Mureine biosynthesis in Comamonas thiooxydans CNB-1

Genome GCF_000093145.3 (Betaproteobacteria); 11 of 11 orthologous groups present.

- MurA, UDP-N-acetylglucosamine enolpyruvyl transferase (COG0766; EC 2.5.1.7): CTCNB1_RS03590 (WP_012837068.1, 423 aa)
  phosphoenolpyruvate + UDP-N-acetyl-alpha-D-glucosamine = UDP-N-acetyl-3-O-(1-carboxyvinyl)-alpha-D-glucosamine + phosphate
- MurB, UDP-N-acetylmuramate dehydrogenase (COG0812; 1.3.1.98): CTCNB1_RS09080 (WP_012837887.1, 365 aa)
  UDP-N-acetyl-alpha-D-muramate + NADP(+) = UDP-N-acetyl-3-O-(1-carboxyvinyl)-alpha-D-glucosamine + NADPH + H(+)
- MurC, UDP-N-acetylmuramate-alanine ligase (COG0773; EC 6.3.2.8): CTCNB1_RS20890 (WP_012839817.1, 472 aa), CTCNB1_RS20990 (WP_003068975.1, 477 aa)
  UDP-N-acetyl-alpha-D-muramate + L-alanine + ATP = UDP-N-acetyl-alpha-D-muramoyl-L-alanine + ADP + phosphate + H(+)
- MurD, UDP-N-acetylmuramoylalanine-D-glutamate ligase (COG0771; EC 6.3.2.9): CTCNB1_RS21005 (WP_012839830.1, 634 aa)
  UDP-N-acetyl-alpha-D-muramoyl-L-alanine + D-glutamate + ATP = UDP-N-acetyl-alpha-D-muramoyl-L-alanyl-D-glutamate + ADP + phosphate + H(+)
- MurE, UDP-N-acetylmuramyl tripeptide synthase (COG0769; EC 6.3.2.13): CTCNB1_RS03085 (WP_012836988.1, 856 aa), CTCNB1_RS03090 (WP_041744425.1, 726 aa), CTCNB1_RS21020 (WP_012839833.1, 501 aa)
  UDP-N-acetyl-alpha-D-muramoyl-L-alanyl-D-glutamate + meso-2,6-diaminopimelate + ATP = UDP-N-acetyl-alpha-D-muramoyl-L-alanyl-gamma-D-glutamyl-meso-2,6-diaminopimelate + ADP + phosphate + H(+)
- MurF, UDP-N-acetylmuramyl pentapeptide synthase (COG0770; EC 6.3.2.10): CTCNB1_RS21015 (WP_012839832.1, 475 aa)
  UDP-N-acetyl-alpha-D-muramoyl-L-alanyl-gamma-D-glutamyl-L-lysine + D-alanyl-D-alanine + ATP = UDP-N-acetyl-alpha-D-muramoyl-L-alanyl-gamma-D-glutamyl-L-lysyl-D-alanyl-D-alanine + ADP + phosphate + H(+)
- Rfe, UDP-N-acetylmuramyl pentapeptide phosphotransferase/UDP-N-acetylglucosamine-1-phosphate transferase (COG0472; EC 2.7.8.13): CTCNB1_RS21010 (WP_012839831.1, 392 aa), CTCNB1_RS21480 (WP_012839901.1, 371 aa)
  UDP-N-acetyl-alpha-D-muramoyl-L-alanyl-gamma-D-glutamyl-L-lysyl-D-alanyl-D-alanine + di-trans,octa-cis-undecaprenyl phosphate = Mur2Ac(oyl-L-Ala-gamma-D-Glu-L-Lys-D-Ala-D-Ala)-di-trans,octa-cis-undecaprenyl diphosphate + UMP
- MurG, UDP-N-acetylglucosamine:LPS N-acetylglucosamine transferase (COG0707; EC 2.4.1.227): CTCNB1_RS20995 (WP_012839828.1, 361 aa)
  Mur2Ac(oyl-L-Ala-gamma-D-Glu-L-Lys-D-Ala-D-Ala)-di-trans,octa-cis-undecaprenyl diphosphate + UDP-N-acetyl-alpha-D-glucosamine = beta-D-GlcNAc-(1->4)-Mur2Ac(oyl-L-Ala-gamma-D-Glu-L-Lys-D-Ala-D-Ala)-di-trans,octa-cis-undecaprenyl diphosphate + UDP + H(+)
- MurI, Glutamate racemase (COG0796; EC 5.1.1.3): CTCNB1_RS06965 (WP_012837546.1, 298 aa)
  L-glutamate = D-glutamate
- DdlA, D-alanine-D-alanine ligase (COG1181; EC 6.3.2.4): CTCNB1_RS03085 (WP_012836988.1, 856 aa), CTCNB1_RS03090 (WP_041744425.1, 726 aa), CTCNB1_RS20985 (WP_012839827.1, 323 aa)
  2 D-alanine + ATP = D-alanyl-D-alanine + ADP + phosphate + H(+)
- Alr, Alanine racemase (COG0787; EC 5.1.1.1): CTCNB1_RS00960 (WP_003070517.1, 368 aa)
  L-alanine = D-alanine
